Organism: Solanum tuberosum
Source: PotatoCyc_SGN Gramene table (computationally predicted pathway/genome database)

Steps:
1. coenzyme A + a [pyruvate dehydrogenase E2 protein] N6-S-acetyldihydrolipoyl-L-lysine => acetyl-CoA + a [pyruvate dehydrogenase E2 protein] N6-dihydrolipoyl-L-lysine (EC 2.3.1.12)
   enzyme: DIHYDROLIPOAMIDE S-ACETYLTRANSFERASE, encoded by SGNU272057, SGNU277637, SGNU272332
   enzyme: dihydrolipoamide S-acetyltransferase, encoded by SGNU278603, SGNU277273
   follows step 3
2. a [pyruvate dehydrogenase E2 protein] N6-dihydrolipoyl-L-lysine + NAD+ => a [pyruvate dehydrogenase E2 protein] N6-lipoyl-L-lysine + NADH + H+ (EC 1.8.1.4)
   enzyme: DIHYDROLIPOAMIDE DEHYDROGENASE, encoded by SGNU288044, SGNU297033
3. pyruvate + a [pyruvate dehydrogenase E2 protein] N6-lipoyl-L-lysine + H+ => a [pyruvate dehydrogenase E2 protein] N6-S-acetyldihydrolipoyl-L-lysine + CO2 (EC 1.2.4.1)
   enzyme: PYRUVATE DEHYDROGENASE (LIPOAMIDE), encoded by SGNU278751

Genes (8): SGNU272057, SGNU278603, SGNU277637, SGNU277273, SGNU272332, SGNU288044, SGNU297033, SGNU278751

The pathway described above is: pyruvate dehydrogenase complex

Identifier: PYRUVDEHYD-PWY
Synonyms: pyruvate dehydrogenase complex; acetyl-CoA biosynthesis I (pyruvate dehydrogenase complex); pyruvic acid decarboxylation to acetyl CoA; pyruvate dehydrogenase system
Pathway class: Acetyl-CoA Biosynthesis; Carboxylic Acid Degradation
Linked pathways: pyruvate -> Glycolysis; acetyl-CoA -> TCA cycle
Evidence in the reference record: experimental

Summary (from the reference record of this pathway):
General Information: 2-Oxo acid dehydrogenase complexes convert 2-oxo acids to the corresponding acyl-CoA derivatives in an irreversible reaction. Five members of this family are known at present, including the pyruvate dehydrogenase complex, the 2-oxoglutarate dehydrogenase complex, the branched-chain α-keto acid dehydrogenase complex, the glycine dehydrogenase complex, and the acetoin dehydrogenase complex. The 2-oxo acid dehydrogenase complexes share a common structure. They consist of three main components, namely a 2-oxo acid dehydrogenase (E1), a dihydrolipoamide acyltransferase (E2), and dihydrolipoamide dehydrogenase (E3). Plants have two forms of pyruvate dehydrogenase complex, one in the plastid and the other in the mitochondrion. The two complexes have distinct physiological roles. The plastid pyruvate dehydrogenase complex provides the main acetyl-CoA source for de novo fatty acid biosynthesis (fatty acid biosynthesis initiation I). The mitochondrial complex provides acetyl-CoA for the TCA cycle II (plants and fungi) cycle and NADH for oxidative phosphorylation. Both complexes are feedback inhibited by acetyl-CoA and NADH. However the two complexes differ in other aspects of enzyme characteristics. The mitochondrial complex but not the plastid one is regulated by phosphorylation. The plastid complex requires higher Mg2+ concentration and more alkaline pH for maximal enzyme activity [PMID 12631264].
